Selenocysteinyl-tRNA(Sec) biosynthesis in Acidiplasma aeolicum

Class: Aminoacyl-tRNA biosynthesis. Proteins placed by automatic annotation (unreviewed entries).

Sub-pathway: L-seryl-tRNA(Sec) from L-serine and tRNA(Sec)
Step 1 of 1: serine--tRNA ligase (EC 6.1.1.11). Genes: serS (AOG54_07870, A0A0Q0RZZ2)
  tRNA(Ser) + L-serine + ATP = L-seryl-tRNA(Ser) + AMP + diphosphate + H(+) [RHEA:12292]
  tRNA(Sec) + L-serine + ATP = L-seryl-tRNA(Sec) + AMP + diphosphate + H(+) [RHEA:42580]
